EMBL GEMs Nesiotobacter exalbescens DSM 16456: Fatty Acid Metabolism
Organism: Nesiotobacter exalbescens DSM 16456
3 reactions.
The model file names no subsystems; reactions are grouped by the subsystem or pathway that their identifiers have in BiGG, VMH, KEGG or MetaCyc, so a group may be only a fragment of its pathway.

reaction | equation | compartment | EC | gene rule | PMID
PLIPA1E160 | H2O + Phosphatidylethanolamine (dihexadecanoyl, n-C16:0) → 2-Acyl-sn-glycero-3-phosphoethanolamine (n-C16:0) + H+ + Hexadecanoate (n-C16:0) | cytosol | 3.1.1.32 | - | -
PLIPA1E180 | H2O + Phosphatidylethanolamine (dioctadecanoyl, n-C18:0) → 2-Acyl-sn-glycero-3-phosphoethanolamine (n-C18:0) + H+ + Octadecanoate (n-C18:0) | cytosol | 3.1.1.32 | - | -
FAS200 | 3 H+ + Malonyl-CoA + 2 NADPH + Octadecanoate (n-C18:0) → CO2 + CoA + H2O + 2 NADP+ + Arachidic acid | cytosol | - | - | -